EMBL GEMs Mycobacterium kyorinense E861: Redox Metabolism
Organism: Mycobacterium kyorinense E861
8 reactions and 11 genes.
The model file names no subsystems; reactions are grouped by the subsystem or pathway that their identifiers have in BiGG, VMH, KEGG or MetaCyc, so a group may be only a fragment of its pathway.

- Mycothiol (reduced) + Bimane => 2 H+ + Bimane conjugated mycothiol (mtb) in the cytosol. BMNMSHS, no gene assigned.
- ATP + L-Cysteine + 1D-myo-inositol 2-deoxy-D-glucopyranoside => AMP + 2 H+ + Diphosphate + Cys-1D-myo-inositol 2-deoxy-D-glucopyranoside in the cytosol. Cys-1D-myo-inositol 2-deoxy-D-glucopyranoside synthase, encoded by WP_065012808.1.
- 2 H+ [cytosol] + Menaquinol 8 [cytosol] + 0.5 O2 [cytosol] => H2O [cytosol] + Menaquinone 8 [cytosol] + 2 H+ [extracellular space]. CYTBD2, encoded by WP_065013146.1 and WP_065013147.1 and WP_065013194.1 and WP_082969229.1.
- Formyl-CoA + H2O => CoA + Formate + H+ in the cytosol. Formyl coa hydrolase (EC 3.1.2.10), encoded by WP_065013906.1.
- NADP+ + 2 Mycothiol (reduced) <=> H+ + NADPH + Mycothiol (oxidized - dimer) in the cytosol. MYCTR, encoded by WP_065015791.1.
- Oxidized glutathione + 2 Mycothiol (reduced) <=> 2 Reduced glutathione + Mycothiol (oxidized - dimer) in the cytosol. MYCTR2, encoded by WP_065015791.1.
- Hydrogen peroxide + Methanol => Formaldehyde + 2 H2O in the cytosol. Peroxidase (multiple substrates) (EC 1.11.1.7), encoded by WP_065013018.1.
- Formaldehyde + H2O + NAD+ => Formate + 2 H+ + NADH in the cytosol. Aldehyde dehydrogenase  formaldehyde  NAD (EC 1.2.1.46), encoded by WP_065012664.1 or WP_065013944.1 or WP_065014649.1.

Genes: WP_065012664.1, WP_065013944.1, WP_065014649.1, WP_065012808.1, WP_065013146.1, WP_065013147.1, WP_065013194.1, WP_082969229.1, WP_065013906.1, WP_065015791.1, WP_065013018.1